NAD/NADP-NADH/NADPH cytosolic interconversion (yeast) in Saccharina japonica
Subsystem of sjapgem S.japonica carotenoid curated, a genome-scale metabolic model of Saccharina japonica. It holds 4 reactions and 9 genes.

1. glucose-6-phosphate dehydrogenase (NADP+) (GLU6PDEHYDROG-RXN)
   NADP+ + D-glucopyranose 6-phosphate -> 6-phospho D-glucono-1,5-lactone + NADPH + H+  (cytosol)
   Genes: SJ11913

2. isocitrate dehydrogenase (ISOCITDEH-RXN)
   D-threo-isocitrate + NADP+ <-> 2-oxoglutarate + CO2 + NADPH  (cytosol)
   Genes: SJ08749

3. NAD+ kinase (NAD-KIN-RXN)
   NAD+ + ATP -> H+ + NADP+ + ADP  (cytosol)
   Genes: (SJ17319) or (SJ16336) or (SJ22334) or (SJ16261) or (SJ04262) or (SJ04791) or (SJ03368)

4. NADH kinase (NADH-KINASE-RXN)
   ATP + NADH -> H+ + NADPH + ADP  (cytosol)
   Genes: (SJ16336) or (SJ17319)

Genes: SJ11913, SJ08749, SJ17319, SJ16336, SJ22334, SJ16261, SJ04262, SJ04791, SJ03368